MapMan bin: Cellular respiration > tricarboxylic acid cycle > succinate dehydrogenase complex > components > membrane-anchor component SDH4
Species: Zea mays
Database: MapMan bin assignment (PLAZA 5.0)
Identifier: 2.3.6.1.4
Parent bin: Cellular respiration > tricarboxylic acid cycle > succinate dehydrogenase complex > components

Genes assigned to this bin (2):
- LOC100274754 (uncharacterized LOC100274754)
- LOC100277027 (uncharacterized LOC100277027)
